Ubiquinone and other terpenoid-quinone biosynthesis - Paracoccus mutanolyticus
KEGG pathway pmut00130
Organism: Paracoccus mutanolyticus (Prokaryotes > Bacteria > Alphaproteobacteria > Paracoccus)
Derived from the reference map by orthology, which does not show that the pathway is active here.
Only part of this genome's gene assignments is listed here.
Class: Metabolism > Metabolism of cofactors and vitamins

Reactions:
* 4-Hydroxybenzoate + all-trans-Polyprenyl diphosphate => 4-Hydroxy-3-polyprenylbenzoate. all-trans-Polyprenyl diphosphate + 4-Hydroxybenzoate <=> 4-Hydroxy-3-polyprenylbenzoate + Diphosphate (R05000, EC 2.5.1.39). Catalysed by 4-hydroxybenzoate polyprenyltransferase: ubiA (DPM13_10920).
* 2-Polyprenyl-6-hydroxyphenol => 2-Polyprenyl-6-methoxyphenol. 2-Polyprenyl-6-hydroxyphenol + S-Adenosyl-L-methionine <=> 2-Polyprenyl-6-methoxyphenol + S-Adenosyl-L-homocysteine (R08769, EC 2.1.1.222). Catalysed by 2-polyprenyl-6-hydroxyphenyl methylase / 3-demethylubiquinone-9 3-methyltransferase: DPM13_10040.
* 3-Demethylubiquinol => Ubiquinol. S-Adenosyl-L-methionine + 3-Demethylubiquinol <=> S-Adenosyl-L-homocysteine + Ubiquinol (R12657, EC 2.1.1.64). Catalysed by 2-polyprenyl-6-hydroxyphenyl methylase / 3-demethylubiquinone-9 3-methyltransferase: DPM13_10040.
* Phylloquinone => Phylloquinol. Phylloquinone + NADH + H+ <=> Phylloquinol + NAD+ (R03816, EC 1.6.5.2). Catalysed by NAD(P)H dehydrogenase (quinone): DPM13_13115.
* Menaquinone => Menaquinol. Menaquinone + H+ + NADH <=> Menaquinol + NAD+ (R02964, EC 1.6.5.2). Catalysed by NAD(P)H dehydrogenase (quinone): DPM13_13115.
